L-phenylalanine biosynthesis in Stappia taiwanensis

Class: Amino-acid biosynthesis. Proteins placed by automatic annotation (unreviewed entries).

Sub-pathway: phenylpyruvate from prephenate
Step 1 of 1: prephenate dehydratase (EC 4.2.1.51). Genes: H1W37_12345 (A0A838XME5), H1W37_15300 (A0A838XX25)
  prephenate + H(+) = 3-phenylpyruvate + CO2 + H2O [RHEA:21648]
